Lysine and threonine metabolism in Erythranthe guttata

Organism: Erythranthe guttata. PlantSEED functional roles with their genes and reactions; genes were assigned by protein similarity to curated Arabidopsis enzymes.

Aspartokinase (EC 2.7.2.4)
  genes: Migut.K01483.1, Migut.K01067.1, Migut.C01380.1
  ATP + L-Aspartate <=> ADP + 4-Phospho-L-aspartate
Aspartate-semialdehyde dehydrogenase (EC 1.2.1.11)
  genes: Migut.E00492.1
  NADP + Phosphate + L-Aspartate4-semialdehyde <=> NADPH + H+ + 4-Phospho-L-aspartate
Homoserine kinase (EC 2.7.1.39)
  genes: Migut.N00847.1
  ATP + L-Homoserine <=> ADP + H+ + O-Phospho-L-homoserine
Threonine synthase (EC 4.2.3.1)
  genes: Migut.I01056.1, Migut.L01535.1
  H2O + O-Phospho-L-homoserine => Phosphate + L-Threonine
Homoserine dehydrogenase (EC 1.1.1.3)
  genes: Migut.C01380.1
  NAD + L-Homoserine <=> NADH + H+ + L-Aspartate4-semialdehyde
  NADP + L-Homoserine <=> NADPH + H+ + L-Aspartate4-semialdehyde
4-hydroxy-tetrahydrodipicolinate synthase (EC 4.3.3.7)
  genes: Migut.N00657.1, Migut.D02471.1
  Pyruvate + L-Aspartate4-semialdehyde => 2 H2O + H+ + Dihydrodipicolinate
4-hydroxy-tetrahydrodipicolinate reductase (EC 1.17.1.8)
  genes: Migut.M00539.1, Migut.M01184.1, Migut.F00375.1
  NADP + tetrahydrodipicolinate <=> NADPH + H+ + Dihydrodipicolinate
  NAD + tetrahydrodipicolinate <=> NADH + H+ + Dihydrodipicolinate
Diaminopimelate epimerase (EC 5.1.1.7)
  genes: Migut.J00372.1, Migut.L01624.1
  LL-2,6-Diaminopimelate <=> meso-2,6-Diaminopimelate
Diaminopimelate decarboxylase (EC 4.1.1.20)
  genes: Migut.N01253.1
  H+ + meso-2,6-Diaminopimelate => CO2 + L-Lysine
L,L-diaminopimelate aminotransferase (EC 2.6.1.83)
  genes: Migut.B00498.1, Migut.N01007.1, Migut.N01001.1, Migut.O00613.1, Migut.L00725.1
  2-Oxoglutarate + LL-2,6-Diaminopimelate => H2O + L-Glutamate + H+ + tetrahydrodipicolinate

Class: Amino acids

MetaCyc pathways covered: L-threonine biosynthesis; L-homoserine biosynthesis; L-lysine biosynthesis VI